DTTP biosynthesis in Microbacterium ginsengisoli

Class: Pyrimidine metabolism. Proteins placed by automatic annotation (unreviewed entries).

Member: thymidylate synthase (FAD) (EC 2.1.1.148). Genes: thyX (RR49_01660, A0A0F0LT66)
  dUMP + (6R)-5,10-methylene-5,6,7,8-tetrahydrofolate + NADPH + H(+) = dTMP + (6S)-5,6,7,8-tetrahydrofolate + NADP(+) [RHEA:29043]
